Organism: Vescimonas fastidiosa MM35, genome GCF_018326305.1 (Clostridia); 2 of 18 orthologous groups of one pathway present.

- VirB4, Type IV secretion system ATPase VirB4 (COG3451): KI236_RS01295 (WP_212818625.1, 801 aa), KI236_RS01845 (WP_212820588.1, 755 aa), KI236_RS04265 (WP_212819602.1, 974 aa), KI236_RS05015 (WP_186918331.1, 755 aa), KI236_RS06195 (WP_228738097.1, 784 aa), KI236_RS10025 (WP_212822019.1, 791 aa), KI236_RS10235 (WP_212822034.1, 799 aa), KI236_RS11590 (WP_212822118.1, 942 aa)
- VirD4, Type IV secretion/DNA transfer system ATPase VirD4/TraG/TraD (COG3505): KI236_RS01145 (WP_228738107.1, 502 aa), KI236_RS04245 (WP_212820643.1, 596 aa), KI236_RS05045 (WP_212819821.1, 612 aa), KI236_RS06220 (WP_212820265.1, 579 aa), KI236_RS09920 (WP_212821607.1, 603 aa), KI236_RS10200 (WP_212821641.1, 589 aa), KI236_RS11610 (WP_228738165.1, 609 aa)
Not found in this genome: VirB1 (COG6031), VirB2 (COG3838), VirB3 (COG3702), VirB5 (COG6032), VirB6 (COG3704), VirB7 (COG6033), VirB8 (COG3736), VirB9 (COG3504), VirB10 (COG2948), VirB11 (COG0630), VirD2 (COG3843), VirJ (COG3946), TraF (COG4959), TrbD (COG5268), TrbF (COG3701), TrbL (COG3846)

Pathway or system: Type IV secretion system.
